Organism: Lutibacter oricola. Proteins placed by automatic annotation (unreviewed entries).

Member: glycine hydroxymethyltransferase (EC 2.1.2.1). Genes: glyA (SAMN05444411_102495, A0A1H2XLR4)
  (6R)-5,10-methylene-5,6,7,8-tetrahydrofolate + glycine + H2O = (6S)-5,6,7,8-tetrahydrofolate + L-serine [RHEA:15481]
Member: methylenetetrahydrofolate reductase (NADH) (EC 1.5.1.54); methylenetetrahydrofolate reductase [NAD(P)H] (EC 1.5.1.20). Genes: SAMN05444411_101743 (A0A1H2TM89)
  (6S)-5-methyl-5,6,7,8-tetrahydrofolate + NAD(+) = (6R)-5,10-methylene-5,6,7,8-tetrahydrofolate + NADH + H(+) [RHEA:19821]
Member: formate--tetrahydrofolate ligase (EC 6.3.4.3). Genes: fhs (SAMN05444411_10554, A0A1H3BAL9)
  (6S)-5,6,7,8-tetrahydrofolate + formate + ATP = (6R)-10-formyltetrahydrofolate + ADP + phosphate [RHEA:20221]
Member: methylenetetrahydrofolate dehydrogenase (NADP(+)) (EC 1.5.1.5); methenyltetrahydrofolate cyclohydrolase (EC 3.5.4.9). Genes: folD (SAMN05444411_1109, A0A1H3ESC2)
  (6R)-5,10-methylene-5,6,7,8-tetrahydrofolate + NADP(+) = (6R)-5,10-methenyltetrahydrofolate + NADPH [RHEA:22812]
  (6R)-5,10-methenyltetrahydrofolate + H2O = (6R)-10-formyltetrahydrofolate + H(+) [RHEA:23700]

Pathway: tetrahydrofolate interconversion (one-carbon metabolism) in Lutibacter oricola.
